brassinosteroids inactivation

Organism: Brachypodium distachyon
Source: BrachypodiumCyc table of 20230103 (computationally predicted pathway/genome database)

Identifier: PWY-6546
Pathway class: Metabolite Inactivation; Metabolic Clusters; Plant Hormone Degradation
Linked pathways: brassinolide -> brassinolide biosynthesis II -> brassinolide biosynthesis I; castasterone -> brassinolide biosynthesis II -> brassinolide biosynthesis I
Evidence in the reference record: experimental
References: PMID 14605216, 16214889

Summary (from the reference record of this pathway):
Brassinosteroids (BR) are growth-promoting plant hormones. Brassinolide is the most active BR, whereas 26-hydroxybrassinolide is an inactive hormone [PMID 14605216]. Two CYP450s have been identified in Arabidopsis to inactivate BR, however via different biochemical mechanisms. CYP734A1 (previously called CYP72B1) was shown, biochemically and genetically, to be a C-26 hydroxylase that inactivates BR by converting brassinolide and castasteron to 26-hydroxybrassinolide and 26-hydroxycastasterone, respectively [PMID 14605216]. CYP72C1 is a homolog of CYP734A1. Although metabolite analysis of CYP72C1 over-expression mutant indicated that brassinolide, castasterone, 6-deoxocastasterone, 3-dehydro-6-deoxoteasterone, 6-deoxotyphasterol and typhasterol are all potential substrates of CYP72C1, no corresponding C-26 hydroxylation products was found [PMID 15773851]. The mode of action for CYP72C1 is unclear. In addition to 26-hydroxylation, BR may be inactivated by 23-O-glucosulation. Over-expression of the Arabidopsis UDP-glucosyltransferase UGT73C5 in Arabidopsis plants led to BR-deficient phenotypes. Feeding the UGT73C5-overexpressing plants with castasterone (CS) and brassinolide (BL) caused a two orders of magnitude increase of 23-O-glucosides of CS and BL. The results suggested a role of glucosylation by UGT73C5 in BR homeostasis [PMID 16214889]. A brassinosteroid sulfotransferase activity was also found in Arabidopsis which indicating another possible route of BR-inactivation [PMID 17039368].

Reaction steps:
1. castasterone + 3'-phosphoadenylyl-sulfate => a castasterone-sulfate + adenosine 3',5'-bisphosphate (EC 2.8.2; RXN-10876)
   no enzyme is linked to this step in the database
2. brassinolide + 3'-phosphoadenylyl-sulfate => a brassinolide sulfate + adenosine 3',5'-bisphosphate (EC 2.8.2; RXN-10875)
   no enzyme is linked to this step in the database
3. brassinolide + UDP-α-D-glucose => brassinolide-23-O-glucoside + UDP + H+ (EC 2.4.1; RXNQT-4397)
   no enzyme is linked to this step in the database
4. castasterone + UDP-α-D-glucose => castasterone-23-O-glucoside + UDP + H+ (EC 2.4.1; RXNQT-4398)
   no enzyme is linked to this step in the database
5. brassinolide + dioxygen + a reduced two electron carrier => 26-hydroxybrassinolide + H2O + an oxidized electron carrier (RXN-11541)
   enzyme: brassinolide C-26 hydroxylase, encoded by Bradi1g19560, Bradi1g20240, Bradi1g20260, Bradi1g36800, Bradi1g46870, Bradi2g04660, Bradi2g25700, Bradi2g25710, Bradi3g07690, Bradi3g40687, Bradi3g40710, Bradi4g36680
6. castasterone + dioxygen + a reduced two electron carrier => 26-hydroxycastasterone + H2O + an oxidized electron carrier (EC 1.14.14; RXN-11540)
   enzyme: castasterone C-26 hydroxylase, encoded by Bradi1g19560, Bradi1g20240, Bradi1g20260, Bradi1g36800, Bradi1g46870, Bradi2g04660, Bradi2g25700, Bradi2g25710, Bradi3g07690, Bradi3g40687, Bradi3g40710, Bradi4g36680

Genes (12): Bradi1g19560, Bradi1g20240, Bradi1g20260, Bradi1g36800, Bradi1g46870, Bradi2g04660, Bradi2g25700, Bradi2g25710, Bradi3g07690, Bradi3g40687, Bradi3g40710, Bradi4g36680
